Carbohydrate metabolism > nucleotide sugar biosynthesis > UDP-D-galacturonic acid biosynthesis > salvage biosynthesis > galacturonokinase
Sequoiadendron giganteum, MapMan bin assignment (PLAZA 5.0)

Identifier: 3.13.4.2.1
Parent bin: Carbohydrate metabolism > nucleotide sugar biosynthesis > UDP-D-galacturonic acid biosynthesis > salvage biosynthesis

Genes assigned to this bin (3):
- SEGI_09644
- SEGI_13698
- SEGI_37801
